Nicotinate and nicotinamide metabolism - Dechloromonas denitrificans
KEGG pathway dden00760
Organism: Dechloromonas denitrificans (Prokaryotes > Bacteria > Betaproteobacteria > Dechloromonas)
Projected from a reference pathway through KEGG orthologs, so not all of it need apply to this organism.
Class: Metabolism > Metabolism of cofactors and vitamins

[NAD biosynthesis, aspartate => quinolinate => NAD (module M00115, complete in this genome)]
1. L-Aspartate => Iminoaspartate. L-Aspartate + Oxygen <=> Iminoaspartate + Hydrogen peroxide (R00481, EC 1.4.3.16). Catalysed by L-aspartate oxidase: nadB (KI615_11775).
2. Iminoaspartate => Quinolinate. Quinolinate + 2 H2O + Orthophosphate <=> Iminoaspartate + Glycerone phosphate (R04292, EC 2.5.1.72). Catalysed by quinolinate synthase: nadA (KI615_02495).
3. Quinolinate => Nicotinate D-ribonucleotide. Nicotinate D-ribonucleotide + Diphosphate + CO2 <=> Quinolinate + 5-Phospho-alpha-D-ribose 1-diphosphate (R03348, EC 2.4.2.19). Catalysed by nicotinate-nucleotide pyrophosphorylase (carboxylating): KI615_12410.
4. Nicotinate D-ribonucleotide <=> Deamino-NAD+. ATP + Nicotinate D-ribonucleotide <=> Diphosphate + Deamino-NAD+ (R03005, EC 2.7.7.18). Catalysed by nicotinate-nucleotide adenylyltransferase: nadD (KI615_00800).
5. Deamino-NAD+ => NAD+. ATP + Deamino-NAD+ + Ammonia <=> AMP + Diphosphate + NAD+ (R00189, EC 6.3.1.5). Catalysed by NAD+ synthase: KI615_14640.

[Further reactions]
* Succinate semialdehyde => Succinate. Succinate semialdehyde + NAD+ + H2O <=> Succinate + NADH + H+ (R00713, EC 1.2.1.16). Catalysed by succinate-semialdehyde dehydrogenase / glutarate-semialdehyde dehydrogenase: KI615_02580, KI615_10790.
* Succinate semialdehyde => Succinate. Succinate semialdehyde + NADP+ + H2O <=> Succinate + NADPH + H+ (R00714, EC 1.2.1.16, 1.2.1.79). Catalysed by succinate-semialdehyde dehydrogenase / glutarate-semialdehyde dehydrogenase: KI615_02580, KI615_10790.
* Nicotinate D-ribonucleotide => Nicotinate D-ribonucleoside. Nicotinate D-ribonucleotide + H2O <=> Nicotinate D-ribonucleoside + Orthophosphate (R03346, EC 3.1.3.5). Catalysed by 5'/3'-nucleotidase: surE (KI615_09170).
* Deamino-NAD+ => Nicotinate D-ribonucleotide. Deamino-NAD+ + H2O <=> AMP + Nicotinate D-ribonucleotide (R03004, EC 3.6.1.22). Catalysed by NAD+ diphosphatase: nudC (KI615_04115).
* NAD+ => Nicotinamide D-ribonucleotide. NAD+ + H2O <=> AMP + Nicotinamide D-ribonucleotide (R00103, EC 3.6.1.22). Catalysed by NAD+ diphosphatase: nudC.
* Nicotinamide D-ribonucleotide <=> NAD+. ATP + Nicotinamide D-ribonucleotide <=> Diphosphate + NAD+ (R00137, EC 2.7.7.18). Catalysed by nicotinate-nucleotide adenylyltransferase: nadD.
* NAD+ => NADP+. ATP + NAD+ <=> ADP + NADP+ (R00104, EC 2.7.1.23). Catalysed by NAD+ kinase: KI615_17275.
* NAD+ => Nicotinamide. NAD+ + Histone N6-acetyl-L-lysine + H2O <=> Nicotinamide + Histone-L-lysine + O-Acetyl-ADP-ribose + H+ (R10633, EC 2.3.1.286). Catalysed by NAD-dependent protein deacetylase/lipoamidase: KI615_12835.
* NAD+ => Nicotinamide. NAD+ + Protein N6-acetyl-L-lysine + H2O <=> Nicotinamide + Protein lysine + O-Acetyl-ADP-ribose + H+ (R10634, EC 2.3.1.286). Catalysed by NAD-dependent protein deacetylase/lipoamidase: KI615_12835.
* NAD+ <=> NADP+. NADPH + NAD+ + H+ <=> NADP+ + NADH + H+ (R13176, EC 7.1.1.1). Catalysed by proton-translocating NAD(P)+ transhydrogenase subunit alpha: KI615_08000, KI615_08005, KI615_15870, KI615_15875; proton-translocating NAD(P)+ transhydrogenase subunit beta: KI615_08010, KI615_15880.
* Nicotinamide D-ribonucleotide => Nicotinate D-ribonucleotide. Nicotinamide D-ribonucleotide + H2O <=> Nicotinate D-ribonucleotide + Ammonia (R02322, EC 3.5.1.42). Catalysed by nicotinamide-nucleotide amidase: pncC (KI615_20020).
* Nicotinamide D-ribonucleotide => Nicotinamide-beta-riboside. Nicotinamide D-ribonucleotide + H2O <=> Nicotinamide-beta-riboside + Orthophosphate (R02323, EC 3.1.3.5). Catalysed by 5'/3'-nucleotidase: surE.

[Modules complete in this genome]
* NAD biosynthesis, aspartate => quinolinate => NAD (M00115)
